L-phenylalanine degradation in Lineolata rhizophorae

Class: Amino-acid degradation. Proteins placed by automatic annotation (unreviewed entries).

Sub-pathway: acetoacetate and fumarate from L-phenylalanine
Step 6 of 6: fumarylacetoacetase (EC 3.7.1.2). Genes: BDY21DRAFT_383827 (A0A6A6PB98)
  4-fumarylacetoacetate + H2O = acetoacetate + fumarate + H(+) [RHEA:10244]

Not placed at a step:
Other members. Genes: BDY21DRAFT_400596 (A0A6A6NRS0), BDY21DRAFT_322048 (A0A6A6NZX8), BDY21DRAFT_360920 (A0A6A6PAE7), BDY21DRAFT_279035 (A0A6A6PCB9)
